A KEGG organism pathway
Organism: Methanocella conradii (Prokaryotes > Archaea > Methanobacteriota > Methanocella)
Projected from a reference pathway through KEGG orthologs, so not all of it need apply to this organism.

Genes
secD (Mtc_0263): Preprotein translocase subunit SecD [K03072]
secF (Mtc_0262): Preprotein translocase subunit SecF [K03074]
Mtc_1346: protein translocase subunit secY/sec61 alpha [K03076]
ftsY (Mtc_0442): signal recognition particle-docking protein FtsY [K03110]
srp54 (Mtc_1404): signal recognition particle subunit FFH/SRP54 (srp54) [K03106; EC 3.6.5.4]
Mtc_1801: Sec-independent protein secretion pathway component [K03116]
tatA (Mtc_0122): Sec-independent protein translocase TatA [K03116]
tatC-2 (Mtc_1077): Sec-independent protein translocase TatC [K03118]
tatC-1 (Mtc_0503): putative Sec-independent protein translocase TatC [K03118]

This pathway is Bacterial secretion system - Methanocella conradii.
KEGG pathway mez03070
Class: Environmental Information Processing > Membrane transport
